A KEGG organism pathway
Organism: Mycobacteroides immunogenum (Prokaryotes > Bacteria > Actinomycetota > Mycobacteroides)
Derived from the reference map by orthology, which does not show that the pathway is active here.

Genes
- BAB75_26110: short-chain dehydrogenase [K00076; EC 1.1.1.159]
- BAB75_12360: acid--CoA ligase [K15868; EC 6.2.1.7]

This pathway is Secondary bile acid biosynthesis - Mycobacteroides immunogenum.
KEGG pathway miz00121
Class: Metabolism > Lipid metabolism
